L-lysine biosynthesis via DAP pathway in Wylensekiella montiformis

Class: Amino-acid biosynthesis. Proteins placed by automatic annotation (unreviewed entries).

Sub-pathway: (S)-tetrahydrodipicolinate from L-aspartate
Step 1 of 4: aspartate kinase (EC 2.7.2.4). Genes: FYJ78_03935 (A0A6I2UT05)
  L-aspartate + ATP = 4-phospho-L-aspartate + ADP [RHEA:23776]
Step 2 of 4: aspartate-semialdehyde dehydrogenase (EC 1.2.1.11). Genes: asd (FYJ78_04140, A0A6I2UT42)
  L-aspartate 4-semialdehyde + phosphate + NADP(+) = 4-phospho-L-aspartate + NADPH + H(+) [RHEA:24284]
Step 3 of 4: 4-hydroxy-tetrahydrodipicolinate synthase (EC 4.3.3.7). Genes: dapA (FYJ78_10710, A0A6I2V1Y0)
  L-aspartate 4-semialdehyde + pyruvate = (2S,4S)-4-hydroxy-2,3,4,5-tetrahydrodipicolinate + H2O + H(+) [RHEA:34171]
Step 4 of 4: 4-hydroxy-tetrahydrodipicolinate reductase (EC 1.17.1.8). Genes: dapB (FYJ78_04145, A0A6I2UQB4)
  (S)-2,3,4,5-tetrahydrodipicolinate + NADP(+) + H2O = (2S,4S)-4-hydroxy-2,3,4,5-tetrahydrodipicolinate + NADPH + H(+) [RHEA:35331]
  (S)-2,3,4,5-tetrahydrodipicolinate + NAD(+) + H2O = (2S,4S)-4-hydroxy-2,3,4,5-tetrahydrodipicolinate + NADH + H(+) [RHEA:35323]

Sub-pathway: DL-2,6-diaminopimelate from (S)-tetrahydrodipicolinate
Step 1 of 1: diaminopimelate dehydrogenase (EC 1.4.1.16). Genes: FYJ78_01440 (A0A6I2UUY7)
  meso-2,6-diaminopimelate + NADP(+) + H2O = (S)-2-amino-6-oxoheptanedioate + NH4(+) + NADPH + H(+) [RHEA:13561]

Sub-pathway: LL-2,6-diaminopimelate from (S)-tetrahydrodipicolinate (aminotransferase route)
Step 1 of 1: LL-diaminopimelate aminotransferase (EC 2.6.1.83). Genes: FYJ78_10115 (A0A6I2UYT5)
  (2S,6S)-2,6-diaminopimelate + 2-oxoglutarate = (S)-2,3,4,5-tetrahydrodipicolinate + L-glutamate + H2O + H(+) [RHEA:23988]

Sub-pathway: DL-2,6-diaminopimelate from LL-2,6-diaminopimelate
Step 1 of 1: diaminopimelate epimerase (EC 5.1.1.7). Genes: dapF (FYJ78_12085, A0A6I2V0M3)
  (2S,6S)-2,6-diaminopimelate = meso-2,6-diaminopimelate [RHEA:15393]

Sub-pathway: L-lysine from DL-2,6-diaminopimelate
Step 1 of 1: diaminopimelate decarboxylase (EC 4.1.1.20). Genes: lysA (FYJ78_04280, A0A6I2UVN0)
  meso-2,6-diaminopimelate + H(+) = L-lysine + CO2 [RHEA:15101]
